Pathway: C5-Branched dibasic acid metabolism - Streptomyces armeniacus
KEGG pathway sarm00660
Organism: Streptomyces armeniacus (Prokaryotes > Bacteria > Actinomycetota > Streptomyces)
Genes are placed on KEGG's reference pathway by orthology. The organism may not use every step.
Class: Metabolism > Carbohydrate metabolism

[Isoleucine biosynthesis, pyruvate => 2-oxobutanoate (module M00535, partly present)]
1. Pyruvate => (R)-2-Methylmalate. Reaction R07399. No gene is listed for this step.
2. (R)-2-Methylmalate <=> 2-Methylmaleate. (R)-2-Methylmalate <=> 2-Methylmaleate + H2O (R03896, EC 4.2.1.35). Catalysed by 3-isopropylmalate/(R)-2-methylmalate dehydratase large subunit: leuC (DVA86_11510); 3-isopropylmalate/(R)-2-methylmalate dehydratase small subunit: leuD (DVA86_11515).
3. 2-Methylmaleate <=> D-erythro-3-Methylmalate. 2-Methylmaleate + H2O <=> D-erythro-3-Methylmalate (R03898, EC 4.2.1.35). Catalysed by 3-isopropylmalate/(R)-2-methylmalate dehydratase large subunit: leuC; 3-isopropylmalate/(R)-2-methylmalate dehydratase small subunit: leuD.
4. D-erythro-3-Methylmalate <=> 2-Oxobutanoate. 2-Oxobutanoate + CO2 + NADH + H+ <=> D-erythro-3-Methylmalate + NAD+ (R00994, EC 1.1.1.85). Catalysed by 3-isopropylmalate dehydrogenase: DVA86_29275.

[Further reactions]
  Pyruvate => (S)-2-Acetolactate. (S)-2-Acetolactate + CO2 <=> 2 Pyruvate (R00226, EC 2.2.1.6). Catalysed by acetolactate synthase I/II/III large subunit: DVA86_18635; acetolactate synthase I/III small subunit: DVA86_18640.
  Itaconate <=> Itaconyl-CoA. ATP + Itaconate + CoA <=> ADP + Orthophosphate + Itaconyl-CoA (R02404, EC 6.2.1.5). Catalysed by succinyl-CoA synthetase alpha subunit: DVA86_02180, DVA86_10025; succinyl-CoA synthetase beta subunit: DVA86_02185, DVA86_10030.
